# Lipid metabolism > lipid degradation > phospholipase activities > phospholipase A2 activities > phospholipase A2 (pPLA2-III)

Organism: Petunia axillaris
Source: MapMan bin assignment (PLAZA 5.0)

Genes assigned to this bin (6):
Peaxi162Scf00003g04840, Peaxi162Scf00156g01213, Peaxi162Scf00249g00619, Peaxi162Scf00641g00065, Peaxi162Scf00747g00120, Peaxi162Scf00783g00224

Identifier: 5.7.2.2.4
Parent bin: Lipid metabolism > lipid degradation > phospholipase activities > phospholipase A2 activities
